Gut microbiome atlas model msp_0594: Terpenoid backbone biosynthesis
Organism: Phascolarctobacterium sp. CAG:266 (metagenomic species pangenome msp_0594)
16 reactions.
The model file names no subsystems; reactions are grouped by the subsystem or pathway that their identifiers have in BiGG, VMH, KEGG or MetaCyc, so a group may be only a fragment of its pathway.

1. (R)-Mevalonate:NAD+ oxidoreductase (CoA-acetylating), EC 1.1.1.88
   2 NAD + CoA + Mevalonic acid <-> 2 NADH + 2 H+ + HMG-CoA  (cytosol)

2. ATP:(R)-5-phosphomevalonate phosphotransferase, EC 2.7.4.2
   ATP + 5-phosphomevalonate <-> ADP + 5-diphosphomevalonate  (cytosol)

3. ATP:(R)-5-diphosphomevalonate carboxy-lyase (dehydrating), EC 4.1.1.33
   ATP + 5-diphosphomevalonate -> ADP + Phosphate + CO2 + Isopentenyldiphosphate  (cytosol)

4. Isopentenyl-diphosphate delta3-delta2-isomerase, EC 5.3.3.2
   Isopentenyldiphosphate <-> DMAPP  (cytosol)

5. Dimethylallyl-diphosphate:isopentenyl-diphosphate, EC 2.5.1.1, 2.5.1.10, 2.5.1.29
   Isopentenyldiphosphate + DMAPP -> PPi + Geranyldiphosphate  (cytosol)

6. Geranyl-diphosphate:isopentenyl-diphosphate geranyltrans-transferase, EC 2.5.1.1, 2.5.1.10, 2.5.1.29
   Isopentenyldiphosphate + Geranyldiphosphate -> PPi + Farnesyldiphosphate  (cytosol)

7. trans,trans-Farnesyl-diphosphate:isopentenyl-diphosphate, EC 2.5.1.29
   Isopentenyldiphosphate + Farnesyldiphosphate -> PPi + Geranylgeranyl diphosphate  (cytosol)

8. decaprenyl synthase, EC 2.5.1.91
   7 Isopentenyldiphosphate + Farnesyldiphosphate -> 7 PPi + all trans Decaprenyl diphosphate  (cytosol)

9. di-trans,poly-cis-Decaprenyl-diphosphate:isopentenyl-diphosphate, EC 2.5.1.31
   7 Isopentenyldiphosphate + trans,trans,cis-Geranylgeranyl diphosphate -> 7 PPi + Bactoprenyl diphosphate  (cytosol)

10. CTP: 2-C-Methyl-D-erythritol 4-phosphate cytidylyltransferase, EC 2.7.7.60
   CTP + 2-C-methyl-D-erythritol4-phosphate <-> PPi + 4--cytidine5-diphospho-2-C-methyl-D-erythritol  (cytosol)

11. ATP: 4-(Cytidine 5'-diphospho)-2-C-methyl-D-erythritol, EC 2.7.1.148
   ATP + 4--cytidine5-diphospho-2-C-methyl-D-erythritol <-> ADP + 2-phospho-4--cytidine5-diphospho-2-C-methyl-D-erythritol  (cytosol)

12. 2-Phospho-4-(cytidine 5'-diphospho)-2-C-methyl-D-erythritol, EC 4.6.1.12
   CMP + 2-C-methyl-D-erythritol2-4-cyclodiphosphate -> 2-phospho-4--cytidine5-diphospho-2-C-methyl-D-erythritol  (cytosol)

13. 1-Deoxy-D-xylulose-5-phosphate isomeroreductase, EC 1.1.1.267
   NADP + 2-C-methyl-D-erythritol4-phosphate <-> NADPH + H+ + 1-deoxy-D-xylulose5-phosphate  (cytosol)

14. (E)-4-hydroxy-3-methylbut-2-en-1-yl-diphosphate:oxidized ferredoxinoxidoreductase (hydrating), EC 1.17.7.1
   2-C-methyl-D-erythritol2-4-cyclodiphosphate + 2 Reducedferredoxin <-> H2O + 1-Hydroxy-2-methyl-2-butenyl 4-diphosphate + 2 Oxidizedferredoxin  (cytosol)

15. isopentenyl-diphosphate:NAD(P)+ oxidoreductase, EC 1.17.1.2
   NADPH + H+ + 1-Hydroxy-2-methyl-2-butenyl 4-diphosphate -> H2O + NADP + Isopentenyldiphosphate  (cytosol)

16. 1-hydroxy-2-methyl-2-(E)-butenyl 4-diphosphate reductase (dmpp), EC 1.17.1.2
   NADH + H+ + 1-Hydroxy-2-methyl-2-butenyl 4-diphosphate -> H2O + NAD + DMAPP  (cytosol)